One subsystem of AGORA2 Bacteroides graminisolvens DSM 19988, a genome-scale metabolic model of Bacteroides graminisolvens DSM 19988, version 2.01: 266 reactions (part 1 of 2).

- meso-2,6-Diaminoheptanedioate [extracellular space] <=> meso-2,6-Diaminoheptanedioate [periplasm]. meso-2,6-Diaminoheptanedioate diffusion extracellular to periplasm, no gene assigned.
- meso-2,6-Diaminoheptanedioate [periplasm] + H+ [periplasm] <=> meso-2,6-Diaminoheptanedioate [cytosol] + H+ [cytosol]. meso-2,6-Diaminoheptanedioate transport via proton symport, reversible, periplasmatic, no gene assigned.
- 2-Demethylmenaquinone 8 [extracellular space] <=> 2-Demethylmenaquinone 8 [periplasm]. 2-Demethylmenaquinone 8 diffusion extracellular to periplasm, no gene assigned.
- 2-Demethylmenaquinone 8 [periplasm] + ATP [cytosol] + H2O [cytosol] => 2-Demethylmenaquinone 8 [cytosol] + ADP [cytosol] + H+ [cytosol] + phosphate [cytosol]. 2-Demethylmenaquinone 8 uptake via ABC transporter, periplasmatic, no gene assigned.
- 4-Aminobenzoate [extracellular space] <=> 4-Aminobenzoate [periplasm]. 4-Aminobenzoate diffusion extracellular to periplasm, no gene assigned.
- 4-Aminobenzoate [periplasm] + H+ [periplasm] => 4-Aminobenzoate [cytosol] + H+ [cytosol]. 4-aminobenzoic acid transport via proton symport, periplasmatic, no gene assigned.
- Acetate [extracellular space] <=> Acetate [periplasm]. acetate diffusion extracellular to periplasm, no gene assigned.
- Acetate [periplasm] <=> Acetate [cytosol]. acetate transporter, periplasmatic, no gene assigned.
- Adenine [extracellular space] <=> Adenine [periplasm]. Adenine diffusion extracellular to periplasm, no gene assigned.
- Adenine [periplasm] + H+ [periplasm] => Adenine [cytosol] + H+ [cytosol]. adenine transport in via proton symport, periplasmatic, no gene assigned.
- Adenosine [extracellular space] <=> Adenosine [periplasm]. Adenosine diffusion extracellular to periplasm, no gene assigned.
- Adenosine [periplasm] + H+ [periplasm] <=> Adenosine [cytosol] + H+ [cytosol]. Adenosine Transport Cnt3, periplasmatic, no gene assigned.
- Adenosylcobalamin [extracellular space] <=> Adenosylcobalamin [periplasm]. Adenosylcobalamin diffusion extracellular to periplasm, no gene assigned.
- Adenosylcobalamin [periplasm] + ATP [cytosol] + H2O [cytosol] => Adenosylcobalamin [cytosol] + ADP [cytosol] + H+ [cytosol] + phosphate [cytosol]. Adenosylcobalamin transport via ABC system, periplasmatic, no gene assigned.
- L-alanine [extracellular space] <=> L-alanine [periplasm]. L-alanine diffusion extracellular to periplasm, no gene assigned.
- L-alanine [periplasm] + H+ [periplasm] <=> L-alanine [cytosol] + H+ [cytosol]. L-Alanine Reversible Transport via Proton Symport, periplasmatic, no gene assigned.
- Arabinotriose [extracellular space] <=> Arabinotriose [periplasm]. Arabinotriose diffusion extracellular to periplasm, no gene assigned.
- L-arabinose [extracellular space] <=> L-arabinose [periplasm]. L-arabinose diffusion extracellular to periplasm, no gene assigned.
- L-arabinose [periplasm] + ATP [cytosol] + H2O [cytosol] => ADP [cytosol] + L-arabinose [cytosol] + H+ [cytosol] + phosphate [cytosol]. L-arabinose transport via ABC system, periplasmatic (EC 3.6.3.17), no gene assigned.
- L-arginine [extracellular space] <=> L-arginine [periplasm]. L-arginine diffusion extracellular to periplasm, no gene assigned.
- L-arginine [periplasm] + H+ [periplasm] <=> L-arginine [cytosol] + H+ [cytosol]. L-arganine reversible transport via proton symport, periplasmatic, no gene assigned.
- Arsenobetaine [extracellular space] <=> Arsenobetaine [periplasm]. Arsenobetaine diffusion extracellular to periplasm, no gene assigned.
- Arsenobetaine [periplasm] + ATP [cytosol] + H2O [cytosol] => ADP [cytosol] + Arsenobetaine [cytosol] + H+ [cytosol] + phosphate [cytosol]. arsenobetaine transport in via ABC system, periplasmatic, no gene assigned.
- L-asparagine [extracellular space] <=> L-asparagine [periplasm]. L-asparagine diffusion extracellular to periplasm, no gene assigned.
- L-asparagine [periplasm] + H+ [periplasm] <=> L-asparagine [cytosol] + H+ [cytosol]. L-asparagine reversible transport via proton symport, periplasmatic, no gene assigned.
- L-aspartate [extracellular space] <=> L-aspartate [periplasm]. L-aspartate diffusion extracellular to periplasm, no gene assigned.
- L-aspartate [periplasm] + H+ [periplasm] <=> L-aspartate [cytosol] + H+ [cytosol]. L-aspartate reversible transport via proton symport, periplasmatic, no gene assigned.
- Biotin [extracellular space] <=> Biotin [periplasm]. Biotin diffusion extracellular to periplasm, no gene assigned.
- ATP [cytosol] + Biotin [periplasm] + H2O [cytosol] => ADP [cytosol] + Biotin [cytosol] + H+ [cytosol] + phosphate [cytosol]. Biotin transport via ABC system, periplasmatic, no gene assigned.
- calcium(2+) [extracellular space] <=> calcium(2+) [periplasm]. calcium(2+) diffusion extracellular to periplasm (EC 3.6.3.8), no gene assigned.
- calcium(2+) [periplasm] + H+ [cytosol] => calcium(2+) [cytosol] + H+ [periplasm]. Calcium transport via proton antiport, irreversible, periplasmatic, no gene assigned.
- Cob(I)alamin [extracellular space] <=> Cob(I)alamin [periplasm]. Cob(I)alamin diffusion extracellular to periplasm, no gene assigned.
- ATP [cytosol] + Cob(I)alamin [periplasm] + H2O [cytosol] => ADP [cytosol] + Cob(I)alamin [cytosol] + H+ [cytosol] + phosphate [cytosol]. Cob(1)alamin transport via ABC system, periplasmatic (EC 3.6.3.33), no gene assigned.
- Cob(II)alamin [extracellular space] <=> Cob(II)alamin [periplasm]. Cob(II)alamin diffusion extracellular to periplasm, no gene assigned.
- ATP [cytosol] + Cob(II)alamin [periplasm] + H2O [cytosol] => ADP [cytosol] + Cob(II)alamin [cytosol] + H+ [cytosol] + phosphate [cytosol]. Cob(II)alamin transport via ABC system, periplasmatic, no gene assigned.
- ATP [cytosol] + Cadmium [cytosol] + H2O [cytosol] => ADP [cytosol] + Cadmium [periplasm] + H+ [cytosol] + phosphate [cytosol]. cadmium transport out via ABC system, periplasmatic, no gene assigned.
- Cadmium [cytosol] + H+ [periplasm] + potassium [periplasm] <=> Cadmium [periplasm] + H+ [cytosol] + potassium [cytosol]. cadmium transport out via antiport, reversible, periplasmatic, no gene assigned.
- Cadmium [extracellular space] <=> Cadmium [periplasm]. Cadmium diffusion extracellular to periplasm, no gene assigned.
- potassium [periplasm] <=> potassium [cytosol]. potassium transport via uniport reversible (facilitated diffusion), periplasmatic, no gene assigned.
- H+ [periplasm] + potassium [cytosol] => H+ [cytosol] + potassium [periplasm]. potassium proton antiporter irreversible, periplasmatic, no gene assigned.
- potassium [extracellular space] <=> potassium [periplasm]. potassium diffusion extracellular to periplasm, no gene assigned.
- H+ [periplasm] + potassium [periplasm] + Zinc [cytosol] <=> H+ [cytosol] + potassium [cytosol] + Zinc [periplasm]. ZN2t4, periplasmatic, no gene assigned.
- Zinc [extracellular space] <=> Zinc [periplasm]. Zinc diffusion extracellular to periplasm, no gene assigned.
- ATP [cytosol] + H2O [cytosol] + Zinc [periplasm] => ADP [cytosol] + H+ [cytosol] + phosphate [cytosol] + Zinc [cytosol]. zinc transport via ABC system, periplasmatic (EC 3.6.3.5), no gene assigned.
- cellobiose [extracellular space] <=> cellobiose [periplasm]. cellobiose diffusion extracellular to periplasm, no gene assigned.
- ATP [cytosol] + cellobiose [periplasm] + H2O [cytosol] => ADP [cytosol] + cellobiose [cytosol] + H+ [cytosol] + phosphate [cytosol]. Cellobiose transport via ATP transporter, periplasmatic, no gene assigned.
- L-cysteinylglycine [extracellular space] <=> L-cysteinylglycine [periplasm]. L-cysteinylglycine diffusion extracellular to periplasm, no gene assigned.
- L-cysteinylglycine [periplasm] + 2 H+ [periplasm] => L-cysteinylglycine [cytosol] + 2 H+ [cytosol]. Cys-Gly Transport in via Proton Symport, periplasmatic, no gene assigned.
- cholesterol [periplasm] => cholesterol [cytosol]. Cholesterol uptake (extracellular), periplasmatic, no gene assigned.
- Citrate [extracellular space] <=> Citrate [periplasm]. Citrate diffusion extracellular to periplasm, no gene assigned.
- ATP [cytosol] + 2 Citrate [periplasm] + Fe3+ [periplasm] + H2O [cytosol] => ADP [cytosol] + 2 Citrate [cytosol] + Fe3+ [cytosol] + H+ [cytosol] + phosphate [cytosol]. iron (III) dicitrate transport via ABC system, periplasmatic, no gene assigned.
- Chloride [extracellular space] <=> Chloride [periplasm]. Chloride diffusion extracellular to periplasm, no gene assigned.
- Chloride [periplasm] <=> Chloride [cytosol]. Major Facilitator(MFS) TCDB:2.A.1.14.6, periplasmatic, no gene assigned.
- CO2 [extracellular space] <=> CO2 [periplasm]. carbon dioxide diffusion extracellular to periplasm, no gene assigned.
- CO2 [periplasm] <=> CO2 [cytosol]. CO2 Transporter via Diffusion, periplasmatic, no gene assigned.
- Co2+ [extracellular space] <=> Co2+ [periplasm]. Co2+ diffusion extracellular to periplasm, no gene assigned.
- Co2+ [cytosol] <=> Co2+ [periplasm]. cobalt transport in/out via permease (no H+), periplasmatic, no gene assigned.
- chromate [cytosol] + H+ [periplasm] <=> chromate [periplasm] + H+ [cytosol]. chromate transport out via proton antiport, periplasmatic, no gene assigned.
- chromate [extracellular space] <=> chromate [periplasm]. chromate diffusion extracellular to periplasm, no gene assigned.
- cytosine [extracellular space] <=> cytosine [periplasm]. cytosine diffusion extracellular to periplasm, no gene assigned.
- cytosine [periplasm] + H+ [periplasm] => cytosine [cytosol] + H+ [cytosol]. cytosine transport in via proton symport, periplasmatic, no gene assigned.
- crotonobetaine [extracellular space] <=> crotonobetaine [periplasm]. crotonobetaine diffusion extracellular to periplasm, no gene assigned.
- ATP [cytosol] + crotonobetaine [periplasm] + H2O [cytosol] => ADP [cytosol] + crotonobetaine [cytosol] + H+ [cytosol] + phosphate [cytosol]. Crotono-betaine ABC transport, periplasmatic, no gene assigned.
- Cu2+ [extracellular space] <=> Cu2+ [periplasm]. Cu2+ diffusion extracellular to periplasm, no gene assigned.
- ATP [cytosol] + Cu2+ [periplasm] + H2O [cytosol] => ADP [cytosol] + Cu2+ [cytosol] + H+ [cytosol] + phosphate [cytosol]. Copper transport via ABC system, periplasmatic, no gene assigned.
- ATP [cytosol] + Cu2+ [cytosol] + H2O [cytosol] => ADP [cytosol] + Cu2+ [periplasm] + H+ [cytosol] + phosphate [cytosol]. Copper export via ATPase, periplasmatic, no gene assigned.
- L-cysteine [extracellular space] <=> L-cysteine [periplasm]. L-cysteine diffusion extracellular to periplasm, no gene assigned.
- L-cysteine [periplasm] + H+ [periplasm] <=> L-cysteine [cytosol] + H+ [cytosol]. L-cysteine reversible transport via proton symport, periplasmatic, no gene assigned.
- Cytidine [extracellular space] <=> Cytidine [periplasm]. Cytidine diffusion extracellular to periplasm, no gene assigned.
- Cytidine [periplasm] + H+ [periplasm] <=> Cytidine [cytosol] + H+ [cytosol]. Cytidine Transport in via Proton Symport, Reversible, periplasmatic, no gene assigned.
- 2-deoxyadenosine [extracellular space] <=> 2-deoxyadenosine [periplasm]. 2-deoxyadenosine diffusion extracellular to periplasm, no gene assigned.
- 2-deoxyadenosine [periplasm] + H+ [periplasm] <=> 2-deoxyadenosine [cytosol] + H+ [cytosol]. deoxyadenosine transport in via proton symport reversible, periplasmatic, no gene assigned.
- Deoxycytidine [extracellular space] <=> Deoxycytidine [periplasm]. Deoxycytidine diffusion extracellular to periplasm, no gene assigned.
- Deoxycytidine [periplasm] + H+ [periplasm] <=> Deoxycytidine [cytosol] + H+ [cytosol]. deoxycytidine transport in via proton symport reversible, periplasmatic, no gene assigned.
- Deoxyguanosine [extracellular space] <=> Deoxyguanosine [periplasm]. Deoxyguanosine diffusion extracellular to periplasm, no gene assigned.
- Deoxyguanosine [periplasm] + H+ [periplasm] => Deoxyguanosine [cytosol] + H+ [cytosol]. deoxyguanosine transport in via proton symport, periplasmatic, no gene assigned.
- Deoxyinosine [extracellular space] <=> Deoxyinosine [periplasm]. Deoxyinosine diffusion extracellular to periplasm, no gene assigned.
- Deoxyinosine [periplasm] + H+ [periplasm] => Deoxyinosine [cytosol] + H+ [cytosol]. deoxyinosine transport in via proton symport, periplasmatic, no gene assigned.
- Deoxyuridine [extracellular space] <=> Deoxyuridine [periplasm]. Deoxyuridine diffusion extracellular to periplasm, no gene assigned.
- Deoxyuridine [periplasm] + H+ [periplasm] => Deoxyuridine [cytosol] + H+ [cytosol]. deoxyuridine transport in via proton symport, periplasmatic, no gene assigned.
- Fe2+ [extracellular space] <=> Fe2+ [periplasm]. Fe2+ diffusion extracellular to periplasm, no gene assigned.
- ATP [cytosol] + Fe2+ [periplasm] + H2O [cytosol] => ADP [cytosol] + Fe2+ [cytosol] + H+ [cytosol] + phosphate [cytosol]. iron (II) transport via ABC system, periplasmatic, no gene assigned.
- Fe3+ [extracellular space] <=> Fe3+ [periplasm]. Fe3+ diffusion extracellular to periplasm, no gene assigned.
- ATP [cytosol] + Fe3+ [periplasm] + H2O [cytosol] => ADP [cytosol] + Fe3+ [cytosol] + H+ [cytosol] + phosphate [cytosol]. iron (III) transport via ABC system, periplasmatic (EC 3.6.3.30), no gene assigned.
- Folate [extracellular space] <=> Folate [periplasm]. Folate diffusion extracellular to periplasm, no gene assigned.
- ATP [cytosol] + Folate [periplasm] + H2O [cytosol] => ADP [cytosol] + Folate [cytosol] + H+ [cytosol] + phosphate [cytosol]. Folate transport via ECF transporter, periplasmatic, no gene assigned.
- Formate [extracellular space] <=> Formate [periplasm]. Formate diffusion extracellular to periplasm, no gene assigned.
- Formate [periplasm] <=> Formate [cytosol]. formate transport via diffusion, periplasmatic, no gene assigned.
- D-Fructose [extracellular space] <=> D-Fructose [periplasm]. D-Fructose diffusion extracellular to periplasm, no gene assigned.
- D-Fructose [periplasm] + H+ [periplasm] <=> D-Fructose [cytosol] + H+ [cytosol]. D-fructose transport in via proton symport reversible, periplasmatic, no gene assigned.
- Fumarate [extracellular space] <=> Fumarate [periplasm]. Fumarate diffusion extracellular to periplasm, no gene assigned.
- Fumarate [periplasm] + H+ [periplasm] => Fumarate [cytosol] + H+ [cytosol]. fumarate irreversible transport via symport, periplasmatic, no gene assigned.
- D-Galacturonate [cytosol] + H+ [cytosol] <=> D-Galacturonate [periplasm] + H+ [periplasm]. galacturonate transport in via proton symport, periplasmatic, no gene assigned.
- D-Galacturonate [extracellular space] <=> D-Galacturonate [periplasm]. D-Galacturonate diffusion extracellular to periplasm, no gene assigned.
- D-Galactose [extracellular space] <=> D-Galactose [periplasm]. D-Galactose diffusion extracellular to periplasm, no gene assigned.
- ATP [cytosol] + D-Galactose [periplasm] + H2O [cytosol] => ADP [cytosol] + D-Galactose [cytosol] + H+ [cytosol] + phosphate [cytosol]. D-galactose transport via ABC system, periplasmatic (EC 3.6.3.17), no gene assigned.
- gamma-butyrobetaine [extracellular space] <=> gamma-butyrobetaine [periplasm]. gamma-butyrobetaine diffusion extracellular to periplasm, no gene assigned.
- ATP [cytosol] + gamma-butyrobetaine [periplasm] + H2O [cytosol] => ADP [cytosol] + gamma-butyrobetaine [cytosol] + H+ [cytosol] + phosphate [cytosol]. gbbtn[c] ABC transport, periplasmatic, no gene assigned.
- D-glucuronate [extracellular space] <=> D-glucuronate [periplasm]. D-glucuronate diffusion extracellular to periplasm, no gene assigned.
- D-glucuronate [periplasm] + H+ [periplasm] <=> D-glucuronate [cytosol] + H+ [cytosol]. glucuronate transport in via proton symport, periplasmatic, no gene assigned.
- D-glucose [extracellular space] <=> D-glucose [periplasm]. D-glucose diffusion extracellular to periplasm, no gene assigned.
- ATP [cytosol] + D-glucose [periplasm] + H2O [cytosol] => ADP [cytosol] + D-glucose [cytosol] + H+ [cytosol] + phosphate [cytosol]. D-glucose transport via ABC system, periplasmatic (EC 3.6.3.17), no gene assigned.
- L-glutamine [extracellular space] <=> L-glutamine [periplasm]. L-glutamine diffusion extracellular to periplasm, no gene assigned.
- L-glutamine [periplasm] + H+ [periplasm] <=> L-glutamine [cytosol] + H+ [cytosol]. L-glutamine reversible transport via proton symport, periplasmatic, no gene assigned.
- L-glutamate [extracellular space] <=> L-glutamate [periplasm]. L-glutamate diffusion extracellular to periplasm, no gene assigned.
- L-glutamate [periplasm] + H+ [periplasm] <=> L-glutamate [cytosol] + H+ [cytosol]. L-glutamate transport via proton symport, reversible, periplasmatic, no gene assigned.
- L-glutamate [periplasm] + Sodium [periplasm] => L-glutamate [cytosol] + Sodium [cytosol]. Major Facilitator (Mfs) Tcdb:2.A.18.6.3, periplasmatic, no gene assigned.
- glycine betaine [extracellular space] <=> glycine betaine [periplasm]. glycine betaine diffusion extracellular to periplasm, no gene assigned.
- ATP [cytosol] + glycine betaine [periplasm] + H2O [cytosol] => ADP [cytosol] + glycine betaine [cytosol] + H+ [cytosol] + phosphate [cytosol]. Glycine betaine transport via ABC system, periplasmatic, no gene assigned.
- Glycerol [extracellular space] <=> Glycerol [periplasm]. Glycerol diffusion extracellular to periplasm, no gene assigned.
- Glycerol [cytosol] <=> Glycerol [periplasm]. Glycerol Transport via Channel, periplasmatic, no gene assigned.
- glycogen, structure 2 (glycogenin-1,6-{7[1,4-Glc], 4[1,4-Glc]}) [extracellular space] <=> glycogen, structure 2 (glycogenin-1,6-{7[1,4-Glc], 4[1,4-Glc]}) [periplasm]. glycogen, structure 2 (glycogenin-1,6-{7[1,4-Glc], 4[1,4-Glc]}) diffusion extracellular to periplasm, no gene assigned.
- glycogen, structure 4 (glycogenin-1,6-{2[1,4-Glc], [1,4-Glc]}) [extracellular space] <=> glycogen, structure 4 (glycogenin-1,6-{2[1,4-Glc], [1,4-Glc]}) [periplasm]. glycogen, structure 4 (glycogenin-1,6-{2[1,4-Glc], [1,4-Glc]}) diffusion extracellular to periplasm, no gene assigned.
- glycogen, structure 5 (glycogenin-2[1,4-Glc]) [extracellular space] <=> glycogen, structure 5 (glycogenin-2[1,4-Glc]) [periplasm]. glycogen, structure 5 (glycogenin-2[1,4-Glc]) diffusion extracellular to periplasm, no gene assigned.
- Glycine [extracellular space] <=> Glycine [periplasm]. Glycine diffusion extracellular to periplasm, no gene assigned.
- Glycine [periplasm] + H+ [periplasm] <=> Glycine [cytosol] + H+ [cytosol]. Glycine Reversible Transport via Proton Symport, periplasmatic, no gene assigned.
- Guanosine [extracellular space] <=> Guanosine [periplasm]. Guanosine diffusion extracellular to periplasm, no gene assigned.
- Guanosine [periplasm] + H+ [periplasm] <=> Guanosine [cytosol] + H+ [cytosol]. Guanosine Transport in via Proton Symport Reversible, periplasmatic, no gene assigned.
- Oxidized glutathione [extracellular space] <=> Oxidized glutathione [periplasm]. Oxidized glutathione diffusion extracellular to periplasm, no gene assigned.
- Oxidized glutathione [periplasm] => Oxidized glutathione [cytosol]. oxidized glutathione irreversible uniport, periplasmatic, no gene assigned.
- Guanine [extracellular space] <=> Guanine [periplasm]. Guanine diffusion extracellular to periplasm, no gene assigned.
- Guanine [periplasm] + H+ [periplasm] => Guanine [cytosol] + H+ [cytosol]. guanine transport in via proton symport, periplasmatic, no gene assigned.
- H2O [extracellular space] <=> H2O [periplasm]. Water diffusion extracellular to periplasm, no gene assigned.
- H2O [periplasm] <=> H2O [cytosol]. H2O Transport via Diffusion, periplasmatic, no gene assigned.
- Hydrogen sulfide [extracellular space] <=> Hydrogen sulfide [periplasm]. Hydrogen sulfide diffusion extracellular to periplasm, no gene assigned.
- Hydrogen sulfide [periplasm] <=> Hydrogen sulfide [cytosol]. h2s transport (diffusion), periplasmatic, no gene assigned.
- Hydrogen [cytosol] <=> Hydrogen [periplasm]. hydrogen transport, periplasmatic, no gene assigned.
- Hydrogen [extracellular space] <=> Hydrogen [periplasm]. Hydrogen diffusion extracellular to periplasm, no gene assigned.
- ATP [cytosol] + H2O [cytosol] + Hg2+ [cytosol] => ADP [cytosol] + H+ [cytosol] + Hg2+ [periplasm] + phosphate [cytosol]. Mercury (Hg+2) ABC transporter, periplasmatic, no gene assigned.
- Hg2+ [extracellular space] <=> Hg2+ [periplasm]. Hg2+ diffusion extracellular to periplasm, no gene assigned.
- L-histidine [extracellular space] <=> L-histidine [periplasm]. L-histidine diffusion extracellular to periplasm, no gene assigned.
- H+ [periplasm] + L-histidine [periplasm] <=> H+ [cytosol] + L-histidine [cytosol]. L-histidine reversible transport via proton symport, periplasmatic, no gene assigned.

Subsystem: Transport, periplasmatic